Organism: Mus musculus

Inferred computationally, by protein orthology, from the curated human pathway; names of forms and residue numbers follow that pathway's proteins.

Steps, following the curated links (steps without a link are placed after those that make their inputs):

Step 1. UGCG transfers glucose to ceramide
UDP-Glc [Golgi lumen] + CERA-d18 [Golgi membrane] -> H+ [Golgi lumen] + UDP [Golgi lumen] + GlcCer [Golgi membrane]
Catalyst: UGCG [Golgi membrane], ceramide glucosyltransferase activity (EC 2.4.1.80)
Where:
  UDP-Glc = UDP-alpha-D-glucose(2-)
  CERA-d18 = N-acylsphingosine
  GlcCer = beta-D-glucosyl-N-acylsphingosine
References, PMID: 8643456, 14662772, 23290777, 15799713
Leads to: step 2
Leads on, in another pathway, to: PLEKHA8 catalyzes transport of GlcCer to plasma membrane

Step 2. B4GALT5/6 transfer Gal to GlcCer
GlcCer [Golgi membrane] + UDP-Gal [Golgi lumen] -> H+ [Golgi lumen] + LacCer-d18 [Golgi membrane] + UDP [Golgi lumen]
Catalyst: B4GALT5/6 [Golgi membrane], UDP-galactose:glucosylceramide beta-1,4-galactosyltransferase activity (EC 2.4.1.274)
Where:
  UDP-Gal = UDP-alpha-D-galactose(2-)
  LacCer-d18 = beta-D-galactosyl-(1->4)-beta-D-glucosyl-(1<->1)-N-acylsphingosine
  B4GALT5/6 = any of B4GALT5:Mn2+, B4GALT6:Mn2+
  B4GALT5:Mn2+ = complex of Mn2+, B4galt5
  B4GALT6:Mn2+ = complex of Mn2+, B4galt6
References, PMID: 24498430, 23882130, 33673027
Leads to: step 3, step 5, step 12

Step 3. A4GALT transfers galactose to LacCer
LacCer-d18 [Golgi membrane] + UDP-Gal [Golgi lumen] -> Gb3Cer [Golgi membrane] + H+ [Golgi lumen] + UDP [Golgi lumen]
Catalyst: A4galt [Golgi membrane], lactosylceramide 4-alpha-galactosyltransferase activity (EC 2.4.1.228)
Where:
  Gb3Cer = alpha-D-galactosyl-(1->4)-beta-D-galactosyl-(1->4)-beta-D-glucosylceramide
References, PMID: 12888565, 10748143
Leads to: step 4

Step 4. B3GALNT1 transfers GalNAc to Gb3Cer to form Gb4Cer
Gb3Cer [Golgi membrane] + UDP-GalNAc [Golgi lumen] -> H+ [Golgi lumen] + UDP [Golgi lumen] + Gb4Cer [Golgi membrane]
Catalyst: B3galnt1 [Golgi membrane], galactosylgalactosylglucosylceramide beta-D-acetylgalactosaminyltransferase activity (EC 2.4.1.79)
Where:
  UDP-GalNAc = UDP-N-acetyl-D-galactosamine(2-)
  Gb4Cer = N-acetyl-beta-D-galactosaminyl-(1->3)-alpha-D-galactosyl-(1->4)-beta-D-galactosyl-(1->4)-beta-D-glucosyl-(1<->1')-ceramide
References, PMID: 9582303, 10993897

Step 5. B3GNT5 transfers GlcNAc to LacCer
LacCer-d18 [Golgi membrane] + UDP-GlcNAc [Golgi lumen] -> Lc3Cer [Golgi membrane] + H+ [Golgi lumen] + UDP [Golgi lumen]
Catalyst: B3gnt5 [Golgi membrane], lactosylceramide 1,3-N-acetyl-beta-D-glucosaminyltransferase activity (EC 2.4.1.206)
Where:
  UDP-GlcNAc = UDP-N-acetyl-alpha-D-glucosamine(2-)
  Lc3Cer = N-acetyl-beta-D-glucosaminyl-(1->3)-beta-D-galactosyl-(1->4)-beta-D-glucosylceramide(d18:1(4E))
References, PMID: 20547865, 11283017

Step 6. B4GALNT1 dimer transfers GalNAc to gangliosides
UDP-GalNAc [Golgi lumen] + GD3,GM3,GT3,SM3,LacCer [Golgi membrane] -> H+ [Golgi lumen] + UDP [Golgi lumen] + GD2,GM2, GA2,GT2,SM2 [Golgi membrane]
Catalyst: B4GALNT1 dimer [Golgi membrane], (N-acetylneuraminyl)-galactosylglucosylceramide N-acetylgalactosaminyltransferase activity (EC 2.4.1.92)
Where:
  GD3,GM3,GT3,SM3,LacCer = any of GD3, GM3, LacCer-d18, GT3, SM3
  GD3 = alpha-Neu5NAc-(2->8)-alpha-Neu5NAc-(2->3)-beta-D-Gal-(1->4)-beta-D-Glc-(1<->1')-Cer
  GM3 = alpha-N-acetylneuraminosyl-(2->3)-beta-D-galactosyl-(1->4)-beta-D-glucosyl-(1<->1')-N-acylsphingosine(1-)
  GT3 = alpha-N-acetylneuraminosyl-(2->8)-alpha-N-acetylneuraminosyl-(2->8)-alpha-N-acetylneuraminosyl-(2->3)-beta-D-galactosyl-(1->4)-beta-D-glucosyl-(1<->1')-N-acylsphingosine(3-)
  SM3 = beta-D-3-sulfogalactosyl-(1->4)-beta-D-glucosyl-(1<->1')-ceramide(1-)
  GD2,GM2, GA2,GT2,SM2 = any of GD2, GM2, GA2-d18, GT2, SM2
  GD2 = beta-D-GalNAc-(1->4)-[alpha-Neu5Ac-(2->8)-alpha-Neu5Ac-(2->3)]-beta-D-Gal-(1->4)-beta-D-Glc-(1<->1')-Cer
  GM2 = N-acetyl-beta-D-galactosaminyl-(1->4)-[alpha-N-acetylneuraminyl-(2->3)]-beta-D-galactosyl-(1->4)-beta-D-glucosyl-(1<->1)-ceramide(1-)
  GA2-d18 = N-acetyl-beta-D-galactosaminyl-(1->4)-beta-D-galactosyl-(1->4)-beta-D-glucosyl-(1<->1')-N-stearoylsphingosine
  GT2 = beta-GalNAc-(1->4)-[alpha-Neu5Ac-(2->8)-alpha-Neu5Ac-(2->8)-alpha-Neu5Ac-(2->3)]-beta-Gal-(1->4)-beta-Glc-(1->1')-Cer(3-)
  SM2 = N-acetyl-beta-D-galactosaminyl-(1->4)-beta-D-3-sulfogalactosyl-(1->4)-beta-D-glucosyl-(1<->1')-ceramide(1-)
  B4GALNT1 dimer = complex of 2 B4galnt1
References, PMID: 11018043, 23746551, 29802621, 7890749, 1601877
Leads to: step 7

Step 7. B3GALT4 transfers Gal to gangliosides
GM2,GD2,GA2 [Golgi membrane] + UDP-Gal [Golgi lumen] -> H+ [Golgi lumen] + UDP [Golgi lumen] + GM1,GD1b,GA1 [Golgi membrane]
Catalyst: B3galt4 [Golgi membrane], N-acetyl-beta-D-glucosaminide beta-(1,3)-galactosyltransferase activity (EC 2.4.1.86)
Where:
  GM2,GD2,GA2 = any of GA2-d18, GD2-d18, GM2
  GD2-d18 = beta-GalNAc-(1->4)-[alpha-Neu5Ac-(2->8)-alpha-Neu5Ac-(2->3)]-beta-Gal-(1->4)-beta-Glc-(1<->1')-Cer(2-)
  GM1,GD1b,GA1 = any of GA1-d18, GD1b, GM1
  GA1-d18 = beta-D-galactosyl-(1->3)-N-acetyl-beta-D-galactosaminyl-(1->4)-beta-D-galactosyl-(1->4)-beta-D-glucosyl-(1<->1')-N-stearoylsphingosine
  GD1b = beta-Gal-(1->3)-beta-GalNAc-(1->4)-[alpha-Neu5Ac-(2->8)-alpha-Neu5Ac-(2->3)]-beta-Gal-(1->4)-beta-Glc-(1<->1')-Cer(2-)
  GM1 = alpha-N-acetylneuraminosyl-(2->3)-[beta-D-galactosyl-(1->3)-N-acetyl-beta-D-galactosaminyl-(1->4)]-beta-D-galactosyl-(1->4)-beta-D-glucosyl-(1<->1')-ceramide(1-)
References, PMID: 9582303, 12222957
Leads to: step 8, step 10

Step 8. ST3GAL2,3 transfer Neu5Ac to gangliosides
GM1,GD1b,GA1 [Golgi membrane] + CMP-Neu5Ac [Golgi lumen] -> H+ [Golgi lumen] + CMP [Golgi lumen] + GD1a,GM1b,GT1b [Golgi membrane]
Catalyst: ST3GAL2,3 [Golgi membrane], beta-galactoside (CMP) alpha-2,3-sialyltransferase activity (EC 2.4.3.4)
Where:
  CMP-Neu5Ac = CMP-N-acetyl-beta-neuraminate(2-)
  CMP = cytidine 5'-monophosphate(2-)
  GD1a,GM1b,GT1b = any of GD1a, GM1b, GT1b
  GD1a = alpha-N-acetylneuraminosyl-(2->3)-beta-D-galactosyl-(1->3)-N-acetyl-beta-D-galactosaminyl-(1->4)-[alpha-N-acetylneuraminosyl-(2->3)]-beta-D-galactosyl-(1->4)-beta-D-glucosyl-(1<->1')-ceramide(2-)
  GM1b = alpha-Neu5Ac-(2->3)-beta-D-Gal-(1->3)-beta-D-GalNAc-(1->4)-beta-D-Gal-(1->4)-beta-D-Glc-(1<->1')-Cer(1-)
  GT1b = alpha-Neu5Ac-(2->3)-beta-Gal-(1->3)-beta-GalNAc-(1->4)-[alpha-Neu5Ac-(2->8)-alpha-Neu5Ac-(2->3)]-beta-Gal-(1->4)-beta-Glc-(1<->1')-Cer(3-)
  ST3GAL2,3 = any of St3gal2, St3gal3
References, PMID: 12815231, 8920913, 34022416, 22735313
Leads to: step 9

Step 9. ST6GALNAC5,6 transfer Neu5Ac to GM1b
GM1b [Golgi membrane] + CMP-Neu5Ac [Golgi lumen] -> H+ [Golgi lumen] + GD1alpha [Golgi membrane] + CMP [Golgi lumen]
Catalyst: ST6GALNAC5,6 [Golgi membrane], alpha-N-acetylgalactosaminide alpha-2,6-sialyltransferase activity (EC 2.4.3.3)
Where:
  GD1alpha = alpha-Neu5Ac-(2->3)-beta-D-Gal-(1->3)-[alpha-Neu5Ac-(2->6)]-beta-D-GalNAc-(1->4)-beta-D-Gal-(1->4)-beta-D-Glc-(1<->1')-Cer(2-)
  ST6GALNAC5,6 = any of St6galnac5, St6galnac6
References, PMID: 12668675, 10601645

Step 10. FUT1,2 transfer fucose to gangliosides
GM1,GA1 [Golgi membrane] + GDP-Fuc [Golgi lumen] -> H+ [Golgi lumen] + Fuc-GM1, Fuc-GA1 [Golgi membrane] + GDP [Golgi lumen]
Catalyst: FUT1,2 [Golgi membrane], fucosyltransferase activity (EC 2.4.1)
Where:
  GM1,GA1 = any of GA1, GM1
  GA1 = beta-D-galactosyl-(1->3)-N-acetyl-beta-D-galactosaminyl-(1->4)-beta-D-galactosyl-(1->4)-beta-D-glucosyl-(1<->1')-Cer
  GDP-Fuc = GDP-beta-L-fucose(2-)
  Fuc-GM1, Fuc-GA1 = any of Fuc-GM1, Fuc-GA1
  Fuc-GM1 = alpha-L-Fuc-(1->2)-beta-D-Gal-(1->3)-beta-D-GlcNAc-(1->4)-[alpha-Neu5Ac-(2->3)]-beta-D-Gal-(1->4)-beta-D-Glc-Cer(1-)
  Fuc-GA1 = alpha-L-Fuc-(1->2)-beta-D-Gal-(1->3)-beta-D-GalNAc-(1->4)-beta-D-Gal-(1->4)-beta-D-Glc-Cer
  FUT1,2 = any of FUT1, FUT2
References, PMID: 7876235, 2118655

Step 11. UGT8 transfers Gal from UDP-Gal to CERA
ceramide [endoplasmic reticulum membrane] + UDP-Gal [endoplasmic reticulum lumen] -> GalCer [endoplasmic reticulum membrane] + UDP [endoplasmic reticulum lumen] + H+ [endoplasmic reticulum lumen]
Catalyst: UGT8 (Ugt8a) [endoplasmic reticulum membrane], N-acylsphingosine galactosyltransferase activity (EC 2.4.1.47)
Where:
  ceramide = N-acylsphingoid
  GalCer = galactosylceramide
References, PMID: 9125199, 23290777, 9748263
Follows, from another pathway: SMPD2 and 3 hydrolyze sphingomyelin (plasma membrane); GBA2 hydrolyzes GlcCer (plasma membrane); ENPP7 hydrolyzes sphingomyelin
Leads to: step 12, step 13
Leads on, in another pathway, to: CLN3 transports GalCer to plasma membrane

Step 12. GAL3ST1 transfers sulfate to GalCer,LacCer
PAPS [Golgi lumen] + GalCer,LacCer [Golgi membrane] -> H+ [Golgi lumen] + PAP [Golgi lumen] + SM3,SM4 [Golgi membrane]
Catalyst: Gal3st1 [Golgi membrane], galactosylceramide sulfotransferase activity (EC 2.8.2.11)
Where:
  PAPS = 3'-phosphonato-5'-adenylyl sulfate(4-)
  GalCer,LacCer = any of GalCer, LacCer-d18
  PAP = adenosine 3',5'-bismonophosphate(4-)
  SM3,SM4 = any of SM3, SM4s
  SM4s = 1-(3-O-sulfonato-beta-D-galactosyl)ceramide(1-)
References, PMID: 9030544, 23574804, 8830034

Step 13. ST3GAL5 transfers NeuNAc to ceramides
LacCer/GalCer/GA1/GA2 [Golgi membrane] + CMP-Neu5Ac [Golgi lumen] -> GM1/2/3/4 [Golgi membrane] + H+ [Golgi lumen] + CMP [Golgi lumen]
Catalyst: St3gal5 [Golgi membrane], beta-galactoside (CMP) alpha-2,3-sialyltransferase activity (EC 2.4.3.4)
Where:
  LacCer/GalCer/GA1/GA2 = any of GA1-d18, GA2-d18, GalCer, LacCer-d18
  GM1/2/3/4 = any of GM1-d18, GM2-d18, GM3, GM4
  GM1-d18 = ganglioside GM1(1-)
  GM2-d18 = ganglioside GM2 (18:0) (1-)
  GM4 = N-acetyl-alpha-neuraminosyl-(2->3)-beta-D-galactosyl-(1<->1')-ceramide(1-)
References, PMID: 23290777, 11030748, 35628171, 34917767, 10764824, 9822625, 16934889
Follows, from another pathway: SLC35A1 exchanges CMP-Neu5Ac for CMP

Step 14. CERK phosphorylates CERA to form C1P
ceramide [plasma membrane] + ATP [cytosol] -> H+ [cytosol] + ADP [cytosol] + C1P [plasma membrane]
Catalyst: CERK [plasma membrane], ceramide kinase activity (EC 2.7.1.138)
Where:
  C1P = N-acylsphingosine 1-phosphate
References, PMID: 29269995, 11956206, 21111813
Follows, from another pathway: SMPD2 and 3 hydrolyze sphingomyelin (plasma membrane); GBA2 hydrolyzes GlcCer (plasma membrane); ENPP7 hydrolyzes sphingomyelin
Leads on, in another pathway, to: CPTP transports C1P from plasma membrane to Golgi membrane

Step 15. ST8SIA5 transfers Neu5Ac to gangliosides
GM1b,GD1a,GD3,GT1b [Golgi membrane] + CMP-Neu5Ac [Golgi lumen] -> H+ [Golgi lumen] + CMP [Golgi lumen] + GQ1b,GT3,GD1c,GT1a [Golgi membrane]
Catalyst: St8sia5 [Golgi membrane], alpha-N-acetylneuraminate alpha-2,8-sialyltransferase activity (EC 2.4.3.8)
Where:
  GM1b,GD1a,GD3,GT1b = any of GD1a-d18, GD3-d18, GM1b, GT1b
  GD1a-d18 = alpha-N-acetylneuraminosyl-(2->3)-beta-D-galactosyl-(1->3)-N-acetyl-beta-D-galactosaminyl-(1->4)-[alpha-N-acetylneuraminosyl-(2->3)]-beta-D-galactosyl-(1->4)-beta-D-glucosyl-(1<->1')-N-acylsphingosine(2-)
  GD3-d18 = ganglioside GD3(2-)
  GQ1b,GT3,GD1c,GT1a = any of GD1c, GQ1b, GT1a, GT3
  GD1c = alpha-Neu5Ac-(2->8)-alpha-Neu5Ac-(2->3)-beta-D-Gal-(1->3)-beta-D-GalNac-(1->4)-beta-D-Gal-(1->4)-beta-D-Glc-(1<->1')-Cer(2-)
  GQ1b = alpha-Neu5Ac-(2->8)-alpha-Neu5Ac-(2->3)-beta-Gal-(1->3)-beta-GalNAc-(1->4)-[alpha-Neu5Ac-(2->8)-alpha-Neu5Ac-(2->3)]-beta-Gal-(1->4)-beta-Glc-(1<->1')-Cer(d18:1)(4-)
  GT1a = alpha-Neu5Ac-(2->8)-alpha-Neu5Ac-(2->3)-beta-Gal-(1->3)-beta-GalNAc-(1->4)-[alpha-Neu5Ac-(2->3)]-beta-Gal-(1->4)-beta-Glc-(1<->1')-Cer(3-)
References, PMID: 9199191, 8910600, 34982351

Genes (19): A4galt, B3galnt1, B3galt4, B3gnt5, B4galnt1, B4galt5, B4galt6, Cerk, Fut1, Fut2, Gal3st1, St3gal2, St3gal3, St3gal5, St6galnac5, St6galnac6, St8sia5, Ugcg, Ugt8a

Pathway: Glycosphingolipid biosynthesis
Reactome R-MMU-9840309; GO: glycosphingolipid biosynthetic process (GO:0006688)

Part of: Glycosphingolipid metabolism

References, PMID: 29747811, 29802621